EMBL GEMs Thermomonas hydrothermalis DSM 14834: Histidine metabolism
Organism: Thermomonas hydrothermalis DSM 14834
14 reactions and 13 genes.
The model file names no subsystems; reactions are grouped by the subsystem or pathway that their identifiers have in BiGG, VMH, KEGG or MetaCyc, so a group may be only a fragment of its pathway.

1. Phosphoribosylpyrophosphate synthetase (PRPPS), EC 2.7.6.1
   ATP + Alpha-D-Ribose 5-phosphate <=> AMP + H+ + 5-Phospho-alpha-D-ribose 1-diphosphate  (cytosol)
   Genes: WP_072754697.1

2. ATP phosphoribosyltransferase (ATPPRT), EC 2.4.2.17
   ATP + 5-Phospho-alpha-D-ribose 1-diphosphate => Diphosphate + 1-(5-Phosphoribosyl)-ATP  (cytosol)
   Genes: WP_072756383.1

3. Phosphoribosyl-ATP pyrophosphatase (PRATPP), EC 3.6.1.31
   H2O + 1-(5-Phosphoribosyl)-ATP => H+ + Diphosphate + 1-(5-Phosphoribosyl)-AMP  (cytosol)
   Genes: WP_072756390.1

4. Phosphoribosyl-AMP cyclohydrolase (PRAMPC), EC 3.5.4.19
   H2O + 1-(5-Phosphoribosyl)-AMP => 1-(5-Phosphoribosyl)-5-[(5-phosphoribosylamino)methylideneamino]imidazole-4-carboxamide  (cytosol)
   Genes: WP_072756390.1

5. 1-(5-phosphoribosyl)-5-[(5-phosphoribosylamino)methylideneamino)imidazole-4-carboxamide isomerase (PRMICI), EC 5.3.1.16
   1-(5-Phosphoribosyl)-5-[(5-phosphoribosylamino)methylideneamino]imidazole-4-carboxamide <=> 5-[(5-phospho-1-deoxyribulos-1-ylamino)methylideneamino]-1-(5-phosphoribosyl)imidazole-4-carboxamide  (cytosol)
   Genes: WP_072756388.1

6. Imidazole-glycerol-3-phosphate synthase (IG3PS), EC 4.1.3.-
   L-Glutamine + 5-[(5-phospho-1-deoxyribulos-1-ylamino)methylideneamino]-1-(5-phosphoribosyl)imidazole-4-carboxamide => 5-Amino-1-(5-Phospho-D-ribosyl)imidazole-4-carboxamide + D-erythro-1-(Imidazol-4-yl)glycerol 3-phosphate + L-Glutamate + H+  (cytosol)
   Genes: WP_072756387.1 and WP_072756389.1

7. Imidazoleglycerol-phosphate dehydratase (IGPDH), EC 4.2.1.19
   D-erythro-1-(Imidazol-4-yl)glycerol 3-phosphate => H2O + 3-(Imidazol-4-yl)-2-oxopropyl phosphate  (cytosol)
   Genes: WP_072756386.1

8. Histidinol-phosphate transaminase (HSTPT), EC 2.6.1.9
   L-Glutamate + 3-(Imidazol-4-yl)-2-oxopropyl phosphate => 2-Oxoglutarate + L-Histidinol phosphate  (cytosol)
   Genes: WP_072756385.1

9. Histidinol-phosphatase (HISTP), EC 3.1.3.15
   H2O + L-Histidinol phosphate => L-Histidinol + Phosphate  (cytosol)
   Genes: WP_072756386.1

10. Histidinol dehydrogenase (HISTD), EC 1.1.1.23
   H2O + L-Histidinol + 2 NAD+ => 3 H+ + L-Histidine + 2 NADH  (cytosol)
   Genes: WP_072756384.1

11. Histidase r (HISDr), EC 4.3.1.3
   L-Histidine => Ammonium + Urocanate  (cytosol)
   Genes: WP_072756381.1

12. Urocanase (URCN), EC 4.2.1.49
   H2O + Urocanate => 4-Imidazolone-5-propanoate  (cytosol)
   Genes: WP_072755561.1

13. Imidazolonepropionase (IZPN), EC 3.5.2.7
   H2O + 4-Imidazolone-5-propanoate => H+ + N-Formimidoyl-L-glutamate  (cytosol)
   Genes: WP_072755588.1

14. Formimidoylglutamase (FGLU), EC 3.5.3.8
   H+ + H2O + N-Formimidoyl-L-glutamate => L-Glutamate + Formamide  (cytosol)
   Genes: WP_072755563.1